Nicotinate and nicotinamide metabolism - Drosophila yakuba
KEGG pathway dya00760
Organism: Drosophila yakuba (Eukaryotes > Animals > Insects > Diptera)
The steps and any description are KEGG's general ones. This genome's genes are matched to them by orthology.
Class: Metabolism > Metabolism of cofactors and vitamins

Reactions:
Nicotinate D-ribonucleotide <=> Deamino-NAD+. ATP + Nicotinate D-ribonucleotide <=> Diphosphate + Deamino-NAD+ (R03005, EC 2.7.7.1, 2.7.7.18). Catalysed by nicotinamide mononucleotide adenylyltransferase: Dyak_GE23535.
Deamino-NAD+ => NAD+. ATP + Deamino-NAD+ + L-Glutamine + H2O <=> AMP + Diphosphate + NAD+ + L-Glutamate (R00257, EC 6.3.5.1). Catalysed by NAD+ synthase (glutamine-hydrolysing): Dyak_GE16145.
Nicotinate D-ribonucleotide <=> Nicotinate. Nicotinate D-ribonucleotide + Diphosphate + ADP + Orthophosphate <=> Nicotinate + 5-Phospho-alpha-D-ribose 1-diphosphate + ATP + H2O + H+ (R01724, EC 6.3.4.21). Catalysed by nicotinate phosphoribosyltransferase: Dyak_GE14765.
Nicotinate D-ribonucleotide => Nicotinate D-ribonucleoside. Nicotinate D-ribonucleotide + H2O <=> Nicotinate D-ribonucleoside + Orthophosphate (R03346, EC 3.1.3.5). Catalysed by 5'-nucleotidase: Dyak_GE12827, Dyak_GE15532; 5'-nucleotidase: Dyak_GE11669, Dyak_GE11670.
Nicotinate D-ribonucleoside <=> Nicotinate. Nicotinate D-ribonucleoside + Orthophosphate <=> Nicotinate + alpha-D-Ribose 1-phosphate + H+ (R02295, EC 2.4.2.1). Catalysed by purine-nucleoside phosphorylase: Dyak_GE11540, Dyak_GE21703.
NAD+ => Nicotinamide. NAD+ + H2O <=> Nicotinamide + ADP-ribose (R00102, EC 3.2.2.6). Catalysed by NAD(+) hydrolase SARM1: Dyak_GE21654.
Nicotinamide D-ribonucleotide <=> NAD+. ATP + Nicotinamide D-ribonucleotide <=> Diphosphate + NAD+ (R00137, EC 2.7.7.1, 2.7.7.18). Catalysed by nicotinamide mononucleotide adenylyltransferase: Dyak_GE23535.
NAD+ => NADP+. ATP + NAD+ <=> ADP + NADP+ (R00104, EC 2.7.1.23). Catalysed by NAD+ kinase: Dyak_GE13352, Dyak_GE13354, Dyak_GE22598.
NAD+ => Nicotinamide. NAD+ + Histone N6-acetyl-L-lysine + H2O <=> Nicotinamide + Histone-L-lysine + O-Acetyl-ADP-ribose + H+ (R10633, EC 2.3.1.286). Catalysed by NAD-dependent protein deacetylase sirtuin 1: Dyak_GE18618; NAD-dependent protein deacetylase sirtuin 2: Dyak_GE25662; NAD-dependent protein deacetylase/lipoamidase sirtuin 4: Dyak_GE16799; NAD-dependent protein deacetylase sirtuin 6: Dyak_GE24693; NAD-dependent protein deacetylase sirtuin 7: Dyak_GE23831.
NAD+ => Nicotinamide. NAD+ + Protein N6-acetyl-L-lysine + H2O <=> Nicotinamide + Protein lysine + O-Acetyl-ADP-ribose + H+ (R10634, EC 2.3.1.286). Catalysed by NAD-dependent protein deacetylase sirtuin 1: Dyak_GE18618; NAD-dependent protein deacetylase sirtuin 2: Dyak_GE25662; NAD-dependent protein deacetylase/lipoamidase sirtuin 4: Dyak_GE16799; NAD-dependent protein deacetylase sirtuin 6: Dyak_GE24693; NAD-dependent protein deacetylase sirtuin 7: Dyak_GE23831.
Nicotinamide D-ribonucleotide => Nicotinamide-beta-riboside. Nicotinamide D-ribonucleotide + H2O <=> Nicotinamide-beta-riboside + Orthophosphate (R02323, EC 3.1.3.5). Catalysed by 5'-nucleotidase: Dyak_GE12827, Dyak_GE15532; 5'-nucleotidase: Dyak_GE11669, Dyak_GE11670.
Nicotinamide-beta-riboside <=> Nicotinamide. Nicotinamide-beta-riboside + Orthophosphate <=> Nicotinamide + alpha-D-Ribose 1-phosphate (R02294, EC 2.4.2.1). Catalysed by purine-nucleoside phosphorylase: Dyak_GE11540, Dyak_GE21703.
